Arginine biosynthesis - Luteimonas sp. JM171
KEGG pathway luj00220
Organism: Luteimonas sp. JM171 (Prokaryotes > Bacteria > other Gammaproteobacteria > Luteimonas)
Derived from the reference map by orthology, which does not show that the pathway is active here.
Only part of this genome's gene assignments is listed here.
Class: Metabolism > Amino acid metabolism

Ornithine biosynthesis, glutamate => ornithine (module M00028, partly present)
Step 1: L-Glutamate => N-Acetyl-L-glutamate. Acetyl-CoA + L-Glutamate <=> CoA + N-Acetyl-L-glutamate (R00259, EC 2.3.1.1). Catalysed by bifunctional N-acetylglutamate synthase/kinase: BGP89_10885.
Step 2: N-Acetyl-L-glutamate => N-Acetyl-L-glutamate 5-phosphate. ATP + N-Acetyl-L-glutamate <=> ADP + N-Acetyl-L-glutamate 5-phosphate (R02649, EC 2.7.2.8). Catalysed by bifunctional N-acetylglutamate synthase/kinase: BGP89_10885.
Step 3: N-Acetyl-L-glutamate 5-phosphate => N-Acetyl-L-glutamate 5-semialdehyde. N-Acetyl-L-glutamate 5-semialdehyde + Orthophosphate + NADP+ <=> N-Acetyl-L-glutamate 5-phosphate + NADPH + H+ (R03443, EC 1.2.1.38). Catalysed by N-acetyl-gamma-glutamyl-phosphate reductase: BGP89_10890.
Step 4: N-Acetyl-L-glutamate 5-semialdehyde => N-Acetylornithine. Reaction R02283.
Step 5: N-Acetylornithine => L-Ornithine. Reaction R00669 or R02282.

Further reactions
* L-Citrulline + L-Aspartate => N-(L-Arginino)succinate. ATP + L-Citrulline + L-Aspartate <=> AMP + Diphosphate + N-(L-Arginino)succinate (R01954, EC 6.3.4.5). Catalysed by argininosuccinate synthase: BGP89_10875.
* L-Glutamine => Carbamoyl phosphate. 2 ATP + L-Glutamine + HCO3- + H2O <=> 2 ADP + Orthophosphate + L-Glutamate + Carbamoyl phosphate (R00575, EC 6.3.5.5). Catalysed by carbamoyl-phosphate synthase small subunit: BGP89_12600.
* L-Arginine => L-Ornithine + Urea. L-Arginine + H2O <=> L-Ornithine + Urea (R00551, EC 3.5.3.1). Catalysed by arginase: BGP89_06695.
* L-Glutamine => Ammonia. L-Glutamine + H2O <=> L-Glutamate + Ammonia (R00256, EC 6.3.5.5). Catalysed by carbamoyl-phosphate synthase small subunit: BGP89_12600.
